Coenzyme metabolism > chlorophyll metabolism > chlorophyll biosynthesis > Mg-protoporphyrin IX monomethylester cyclase complex
Eucalyptus grandis, MapMan bin assignment (PLAZA 5.0)

Identifier: 7.13.1.3
Parent bin: Coenzyme metabolism > chlorophyll metabolism > chlorophyll biosynthesis
Child terms with annotated genes: Coenzyme metabolism > chlorophyll metabolism > chlorophyll biosynthesis > Mg-protoporphyrin IX monomethylester cyclase complex > catalytic component CRD1 (1); Coenzyme metabolism > chlorophyll metabolism > chlorophyll biosynthesis > Mg-protoporphyrin IX monomethylester cyclase complex > scaffolding component LCAA (1)

Coenzyme metabolism > chlorophyll metabolism > chlorophyll biosynthesis > Mg-protoporphyrin IX monomethylester cyclase complex > catalytic component CRD1 (1):
LOC104443639

Coenzyme metabolism > chlorophyll metabolism > chlorophyll biosynthesis > Mg-protoporphyrin IX monomethylester cyclase complex > scaffolding component LCAA (1):
- LOC104428806 (hypothetical protein)
